EMBL GEMs Bordetella parapertussis Bpp5: Aromatic Compounds Degradation, B Ketoadipate pathway
Organism: Bordetella parapertussis Bpp5
7 reactions and 6 genes.
The model file names no subsystems; reactions are grouped by the subsystem or pathway that their identifiers have in BiGG, VMH, KEGG or MetaCyc, so a group may be only a fragment of its pathway.

- H+ + NADH + O2 + Benzoate => NAD+ + Cis-1,2-Dihydroxycyclohexa-3,5-diene-1-carboxylate in the cytosol. Benzoate 1,2-dioxygenase (EC 1.14.12.10), no gene assigned.
- NAD+ + Cis-1,2-Dihydroxycyclohexa-3,5-diene-1-carboxylate => CO2 + NADH + Catechol in the cytosol. 1,2-dihydrodihydroxybenzoate dehydrogenase (EC 1.3.1.25), encoded by YP_006896435.1.
- O2 + Catechol => 2 H+ + Cis,cis-Muconate in the cytosol. Catechol 1,2-dioxygenase; (EC 1.13.11.1), no gene assigned.
- H+ + Cis,cis-Muconate <=> Mucolactone in the cytosol. Muconate cycloisomerase (EC 5.5.1.1), encoded by YP_006896458.1.
- Mucolactone <=> 5-Oxo-4,5-dihydrofuran-2-acetate in the cytosol. Mucolactone isomerase (EC 5.3.3.4), encoded by YP_006894473.1.
- H2O + 5-Oxo-4,5-dihydrofuran-2-acetate => H+ + 3-Oxoadipate in the cytosol. 3-oxoadipate enol-lactone hydrolase (EC 3.1.1.24), encoded by YP_006894471.1.
- Succinyl-CoA + 3-Oxoadipate => 3-Oxoadipyl-CoA + Succinate in the cytosol. 3-oxoadipate CoA-transferase (EC 2.8.3.6), encoded by YP_006894474.1 and YP_006894475.1.